A KEGG organism pathway
Organism: Castor canadensis (American beaver) (Eukaryotes > Animals > Mammals > Rodents)
The steps and any description are KEGG's general ones. This genome's genes are matched to them by orthology.

Interactions and regulation (reference wiring, genes placed by orthology)
* GDP binds Hras group (Hras, Kras, Nras, Mras, Rras, Rras2).
* Nf1 activates Hras group.
* Hras group activates Rassf1, Rassf5, Tiam1, Pik3cd group (Pik3cd, Pik3ca, Pik3r3, Pik3r1, 109682554 [PIK3R1_2_3]), Raf1, Ralgds group (Ralgds, 109677013 [RALGDS], 109677869 [RALGDS], 109678448 [RALGDS], 109683009 [RALGDS], 109690895 [RALGDS], 109699717 [RALGDS], 109701306 [RALGDS], 109701840 [RALGDS]), Rgl1, Rgl2, Plce1, Rin1 and Ralbp1.
* Hras group inhibits Brap and Rapgef5.
* Rassf5 activates Stk4.
* Rassf1 activates Stk4 and Tiam1.
* Rassf1 binds Rassf5.
* Stk4 binds Stk4.
* Tiam1 activates Rac1/Rac2/Rac3.
* Rac1/Rac2/Rac3 activates Pak2 group (Pak2, Pak4, Pak5, Pak6) and Rhoa/109690388 [RHOA].
* Pik3cd group activates Rac1/Rac2/Rac3.
* Pik3cd group activates Phosphatidylinositol-3,4,5-trisphosphate.
* Phosphatidylinositol-3,4,5-trisphosphate activates Tiam1 and Akt3/Akt2/Akt1.
* Akt3/Akt2/Akt1 activates Ikbkg/Chuk/Ikbkb.
* Akt3/Akt2/Akt1 inhibits Bad and Ralgapa1/Ralgapb by phosphorylation.
* Akt3/Akt2/Akt1 inhibits Foxo4.
* Bad inhibits Bcl2l1.
* Ikbkg/Chuk/Ikbkb activates Nfkb1/Rela.
* Ralgapa1/Ralgapb inhibits Rala/Ralb.
* Rala/Ralb activates Mapk9/Mapk8/Mapk10, Exoc2, Pld2/Pld1 and Ralbp1.
* Exoc2 activates Tbk1.
* Tbk1 activates Rel.
* Ralbp1 activates Cdc42 and Rac1/Rac2/Rac3.
* Cdc42 activates Mapk9/Mapk8/Mapk10.
* Foxo4 activates Faslg.
* Rgl2 activates Rala/Ralb.
* Rgl1 activates Rala/Ralb.
* Ralgds group activates Rala/Ralb.
* Raf1 activates Map2k1/Map2k2 by phosphorylation.
* Map2k1/Map2k2 activates Mapk3/Mapk1 by phosphorylation.
* Mapk3/Mapk1 activates Pla1a group (Pla1a, Pla2g2e, Pla2g12b, Pla2g10, Pla2g12a, Pla2g1b, Pla2g3, Pla2g2d, Pla2g5, Pla2g2f, Pla2g2a, Pla2g2c, Pla2g4d, Pla2g4f, Pla2g4a, Pla2g4e, Pla2g6, 109698876 [PLA2G], 109697572 [PLA2G4], 109697577 [PLA2G4], 109697580 [PLA2G4], 109697581 [PLA2G4], 109683265 [PLA2G16], 109683273 [PLA2G16], 109683274 [PLA2G16]), Elk1 and Ets1/Ets2.
* Rapgef5 activates Rap1a/Rap1b.
* Brap inhibits Ksr1/Ksr2.
* Plce1 activates Diacylglycerol and D-myo-Inositol 1,4,5-trisphosphate.
* Diacylglycerol activates Prkca/Prkcb/Prkcg.
* Ralbp1 activates Arf6.
* Arf6 activates Rac1.
* Rin1 activates Abl1/Abl2 and Rab5a group (Rab5a, Rab5b, Rab5c, 109703335 [RAB5A]).
* Rasa1 group (Rasa1, Rasa2, Rasa3, Rasa4b, Syngap1, Rasal1, Rasal2, Rasal3) activates Hras group.
* Egf group (Egf, Tgfa, Fgf1, Fgf16, Fgf9, Fgf7, Fgf10, Fgf8, Fgf22, Fgf17, Fgf4, Fgf3, Fgf18, Fgf20, Fgf6, Fgf5, Fgf21, Fgf23, Ngf, Bdnf, Ntf3, Ntf4, Ins, Igf1, Igf2, Pdgfa, Pdgfb, Pdgfc, Pdgfd, Csf1, Kitlg, Flt3lg, Vegfa, Vegfb, Pgf, Vegfc, Angpt1, Angpt2, Angpt4, Efna1, Efna3, Efna4, Efna2, Efna5, 109677734 [IGF1]) activates Egfr group (Egfr, Fgfr1, Fgfr2, Fgfr3, Fgfr4, Ngfr, Ntrk1, Ntrk2, Insr, Igf1r, Pdgfra, Pdgfrb, Csf1r, Kit, Flt3, Flt1, Flt4, Kdr, Met, Tek, Epha2, 109702274 [PDGFRA]).
* Egfr group activates Shc1 group (Shc1, Shc2, Shc3, Shc4).
* Shc1 group binds Grb2.
* Grb2 binds Gab1/Gab2 and Ptpn11.
* Grb2 activates Sos1/Sos2.
* Sos1/Sos2 activates Hras group.
* Htr7 activates Gnb1 group (Gnb1, Gnb2, Gnb3, Gnb4, Gnb5, Gng2, Gng4, Gng5, Gng7, Gng8, Gng10, Gng11, Gng14, Gng12, Gng13, Gngt1, Gngt2).
* Htr7 indirectly activates 3',5'-Cyclic AMP and Calcium cation.
* 3',5'-Cyclic AMP activates Prkaca/Prkacb/109688701 [PKA].
* Prkaca/Prkacb/109688701 [PKA] activates Rasgrf1/Rasgrf2 by phosphorylation.
* Rasgrf1/Rasgrf2 activates Hras group.
* Gnb1 group activates Rasgrf1/Rasgrf2.
* Calcium cation activates Calml4 group (Calml4, Calm3, Calml6, Calm2, Calm1, Calml5, Calml3, 109674302 [CALM], 109674958 [CALM], 109680203 [CALM], 109691756 [CALM], 109700908 [CALM]).
* Calml4 group activates Rasgrf1/Rasgrf2.
* Zap70 activates Lat.
* Lat activates Plcg1/Plcg2.
* Plcg1/Plcg2 activates Diacylglycerol.
* Diacylglycerol indirectly activates Rasgrp1 group (Rasgrp1, Rasgrp2, Rasgrp3, Rasgrp4).
* Rasgrp1 group activates Hras group.
* GTP binds Hras group.
* Shoc2 binds Hras group and Raf1.
* Sos1/Sos2 activates Hras/Kras/Nras and Mras.
* Mras activates Rassf5, Pik3cd group and Rapgef5.
* Hras/Kras/Nras activates Rassf5, Tiam1, Pik3cd group, Raf1, Brap, Ralgds group, Plce1 and Rin1.
* Rasgrp1 group activates Hras/Kras/Nras.
* Rasgrf1 activates Hras/Kras/Nras, Mras and Rras.
* Rras activates Rassf5, Pik3cd group, Raf1, Ralgds group, Plce1 and Ralbp1.

Genes
* Pik3cd (109681900): phosphatidylinositol 4,5-bisphosphate 3-kinase catalytic subunit delta isoform isoform X1 [K00922; EC 2.7.1.153]
* Pik3ca (109689664): phosphatidylinositol 4,5-bisphosphate 3-kinase catalytic subunit alpha isoform isoform X1 [K00922; EC 2.7.1.153]
* Pla2g2e (109679891): group IIE secretory phospholipase A2 [K01047; EC 3.1.1.4]
* Pla2g12b (109688241): group XIIB secretory phospholipase A2-like protein isoform X1 [K01047; EC 3.1.1.4]
* Pla2g10 (109693622): group 10 secretory phospholipase A2 [K01047; EC 3.1.1.4]
* Pla2g12a (109694927): group XIIA secretory phospholipase A2 [K01047; EC 3.1.1.4]
* Pla2g1b (109696153): phospholipase A2 [K01047; EC 3.1.1.4]
* Pla2g3 (109696905): group 3 secretory phospholipase A2 [K01047; EC 3.1.1.4]
* Pla2g2d (109698871): group IID secretory phospholipase A2 [K01047; EC 3.1.1.4]
* Pla2g5 (109698872): calcium-dependent phospholipase A2 [K01047; EC 3.1.1.4]
* Pla2g2f (109698873): group IIF secretory phospholipase A2 [K01047; EC 3.1.1.4]
* Pla2g2a (109698874): LOW QUALITY PROTEIN: phospholipase A2, membrane associated-like [K01047; EC 3.1.1.4]
* 109698876: phospholipase A2, membrane associated-like [K01047; EC 3.1.1.4]
* Pla2g2c (109698878): putative inactive group IIC secretory phospholipase A2 [K01047; EC 3.1.1.4]
* Pld2 (109684749): LOW QUALITY PROTEIN: phospholipase D2 [K01115; EC 3.1.4.4]
* Pld1 (109694743): phospholipase D1 [K01115; EC 3.1.4.4]
* Plcg1 (109683399): 1-phosphatidylinositol 4,5-bisphosphate phosphodiesterase gamma-1 [K01116; EC 3.1.4.11]
* Bad (109683261): bcl2-associated agonist of cell death [K02158]
* 109674302: calmodulin-alpha-like [K02183]
* 109674958: serine/threonine-protein phosphatase with EF-hands 1-like [K02183]
* 109680203: calmodulin-alpha-like [K02183]
* Calml4 (109688234): calmodulin-like protein 4 [K02183]
* Calm3 (109691221): calmodulin [K02183]
* Calml6 (109691449): LOW QUALITY PROTEIN: calmodulin-like protein 6 [K02183]
* 109691756: calmodulin-alpha-like [K02183]
* Calm2 (109696281): calmodulin [K02183]
* Calm1 (109699140): calmodulin [K02183]
* Calml5 (109700840): calmodulin-like protein 5 [K02183]
* Calml3 (109700844): calmodulin-like protein 3 [K02183]
* 109700908: calmodulin [K02183]
* Nfkb1 (109682963): nuclear factor NF-kappa-B p105 subunit [K02580]
* Ngf (109676961): LOW QUALITY PROTEIN: beta-nerve growth factor [K02582]
* Ngfr (109691411): tumor necrosis factor receptor superfamily member 16 [K02583]
* Pik3r3 (109682432): phosphatidylinositol 3-kinase regulatory subunit gamma [K02649]
* 109682554: phosphatidylinositol 3-kinase regulatory subunit beta [K02649]
* Pik3r1 (109694666): phosphatidylinositol 3-kinase regulatory subunit alpha isoform X1 [K02649]
* Prkca (109687351): protein kinase C alpha type isoform X1 [K02677; EC 2.7.11.13]
* Ets1 (109699402): C-ets-1 [K02678]
* Hras (109698042): GTPase HRas isoform X1 [K02833]
* Sos1 (109685242): son of sevenless homolog 1 [K03099]
* Sos2 (109686538): son of sevenless [K03099]
* Ntrk1 (109686202): high affinity nerve growth factor receptor isoform X1 [K03176; EC 2.7.10.1]
* Htr7 (109699983): 5-hydroxytryptamine receptor 7 isoform X1 [K04163]
* Prkaca (109681298): cAMP-dependent protein kinase catalytic subunit alpha [K04345; EC 2.7.11.11]
* 109688701: cAMP-dependent protein kinase catalytic subunit beta [K04345; EC 2.7.11.11]
* Prkacb (109688706): cAMP-dependent protein kinase catalytic subunit beta-like [K04345; EC 2.7.11.11]
* Gng14 (109681247): guanine nucleotide-binding protein G(I)/G(S)/G(O) subunit gamma-12 [K04347]
* Gng12 (109698314): guanine nucleotide-binding protein G(I)/G(S)/G(O) subunit gamma-12 [K04347]
* Rasgrf1 (109697208): ras-specific guanine nucleotide-releasing factor 1 isoform X1 [K04349]
* Rasgrp1 (109699067): RAS guanyl-releasing protein 1 [K04350]
* Rasa1 (109694624): ras GTPase-activating protein 1 [K04352]
* Rap1a (109695156): ras-related protein Rap-1A [K04353]
* Bdnf (109695020): LOW QUALITY PROTEIN: brain-derived neurotrophic factor [K04355]
* Ntf3 (109682761): neurotrophin-3 isoform X1 [K04356]
* Egf (109700925): LOW QUALITY PROTEIN: pro-epidermal growth factor [K04357]
* Fgf16 (109675784): fibroblast growth factor 16 [K04358]
* Fgf9 (109675851): fibroblast growth factor 9 [K04358]
* Fgf7 (109676636): fibroblast growth factor 7 [K04358]
* Fgf10 (109680643): fibroblast growth factor 10 [K04358]
* Fgf8 (109691333): fibroblast growth factor 8 isoform X1 [K04358]
* Fgf22 (109693681): fibroblast growth factor 22 [K04358]
* Fgf17 (109695172): fibroblast growth factor 17 isoform X1 [K04358]
* Fgf4 (109696354): fibroblast growth factor 4 [K04358]
* Fgf3 (109696355): fibroblast growth factor 3 [K04358]
* Fgf18 (109696982): fibroblast growth factor 18 [K04358]
* Fgf20 (109698751): fibroblast growth factor 20 [K04358]
* Fgf6 (109702196): fibroblast growth factor 6 [K04358]
* Fgf5 (109702471): fibroblast growth factor 5 [K04358]
* Pdgfa (109684500): platelet-derived growth factor subunit A isoform X1 [K04359]
* Ntrk2 (109677416): BDNF/NT-3 growth factors receptor isoform X1 [K04360; EC 2.7.10.1]
* Egfr (109693753): epidermal growth factor receptor isoform X1 [K04361; EC 2.7.10.1]
* Fgfr1 (109688936): fibroblast growth factor receptor 1 isoform X1 [K04362; EC 2.7.10.1]
* Pdgfra (109685094): LOW QUALITY PROTEIN: platelet-derived growth factor receptor alpha [K04363; EC 2.7.10.1]
* 109702274: LOW QUALITY PROTEIN: platelet-derived growth factor receptor alpha-like [K04363; EC 2.7.10.1]
* Grb2 (109681589): growth factor receptor-bound protein 2 isoform X1 [K04364]
* Raf1 (109694940): RAF proto-oncogene serine/threonine-protein kinase isoform X1 [K04366; EC 2.7.11.1]
* Map2k1 (109687824): dual specificity mitogen-activated protein kinase kinase 1 isoform X1 [K04368; EC 2.7.12.2]
* Map2k2 (109687808): dual specificity mitogen-activated protein kinase kinase 2 isoform X1 [K04369; EC 2.7.12.2]
* Mapk3 (109683259): mitogen-activated protein kinase 3 [K04371; EC 2.7.11.24]
* Mapk1 (109684381): mitogen-activated protein kinase 1 isoform X1 [K04371; EC 2.7.11.24]
* Elk1 (109696675): ETS domain-containing protein Elk-1 isoform X1 [K04375]
* Faslg (109689125): tumor necrosis factor ligand superfamily member 6 [K04389]
* Rac1 (109692922): ras-related C3 botulinum toxin substrate 1 [K04392]
* Cdc42 (109694921): cell division control protein 42 homolog [K04393]
* Pak2 (109690046): serine/threonine-protein kinase PAK 2 [K04410; EC 2.7.11.1]
* Stk4 (109681302): serine/threonine-protein kinase 4 isoform X1 [K04411]
* Mapk9 (109686728): mitogen-activated protein kinase 9 isoform X1 [K04440; EC 2.7.11.24]
* Mapk8 (109686738): mitogen-activated protein kinase 8 isoform X1 [K04440; EC 2.7.11.24]
* Mapk10 (109703004): mitogen-activated protein kinase 10-like [K04440; EC 2.7.11.24]
* Akt3 (109686235): RAC-gamma serine/threonine-protein kinase [K04456; EC 2.7.11.1]
* Akt2 (109688536): RAC-beta serine/threonine-protein kinase isoform X1 [K04456; EC 2.7.11.1]
* Akt1 (109691810): RAC-alpha serine/threonine-protein kinase isoform X1 [K04456; EC 2.7.11.1]
* Chuk (109681514): inhibitor of nuclear factor kappa-B kinase subunit alpha isoform X1 [K04467; EC 2.7.11.10]
* 109690388: transforming protein RhoA-like isoform X1 [K04513]
* Rhoa (109697844): transforming protein RhoA [K04513]
* Ins (109689794): insulin [K04526]
* Insr (109694006): LOW QUALITY PROTEIN: insulin receptor [K04527; EC 2.7.10.1]
* Gnb1 (109691437): guanine nucleotide-binding protein G(I)/G(S)/G(T) subunit beta-1 [K04536]
* Gnb2 (109685390): guanine nucleotide-binding protein G(I)/G(S)/G(T) subunit beta-2 [K04537]
* Gnb4 (109689667): guanine nucleotide-binding protein subunit beta-4 [K04538]
* Gnb5 (109685278): guanine nucleotide-binding protein subunit beta-5 [K04539]
* Gng4 (109692616): guanine nucleotide-binding protein G(I)/G(S)/G(O) subunit gamma-4 [K04541]
* Gng5 (109698900): guanine nucleotide-binding protein G(I)/G(S)/G(O) subunit gamma-5 [K04542]
* Gng7 (109691033): guanine nucleotide-binding protein G(I)/G(S)/G(O) subunit gamma-7 [K04543]
* Gng8 (109691095): guanine nucleotide-binding protein G(I)/G(S)/G(O) subunit gamma-8 [K04544]
* Gng10 (109692883): guanine nucleotide-binding protein G(I)/G(S)/G(O) subunit gamma-10 [K04545]
* Gng11 (109686227): guanine nucleotide-binding protein G(I)/G(S)/G(O) subunit gamma-11 [K04546]
* Gng13 (109694446): guanine nucleotide-binding protein G(I)/G(S)/G(O) subunit gamma-13 [K04547]
* Gngt1 (109686226): guanine nucleotide-binding protein G(T) subunit gamma-T1 [K04548]
* Gngt2 (109691395): guanine nucleotide-binding protein G(I)/G(S)/G(O) subunit gamma-T2 [K04549]
* Bcl2l1 (109691766): bcl-2-like protein 1 isoform X1 [K04570]
* Rela (109687142): transcription factor p65 isoform X1 [K04735]
* Igf1r (109687530): insulin-like growth factor 1 receptor [K05087; EC 2.7.10.1]
* Pdgfrb (109685664): platelet-derived growth factor receptor beta [K05089; EC 2.7.10.1]
* Csf1r (109683164): macrophage colony-stimulating factor 1 receptor [K05090; EC 2.7.10.1]
* Kit (109698965): mast/stem cell growth factor receptor Kit isoform X1 [K05091; EC 2.7.10.1]
* Flt3 (109694695): receptor-type tyrosine-protein kinase FLT3 [K05092; EC 2.7.10.1]
* Fgfr2 (109691649): fibroblast growth factor receptor 2 isoform X1 [K05093; EC 2.7.10.1]
* Fgfr3 (109695016): fibroblast growth factor receptor 3 isoform X1 [K05094; EC 2.7.10.1]
* Fgfr4 (109685768): fibroblast growth factor receptor 4 isoform X1 [K05095; EC 2.7.10.1]
* Flt1 (109694691): vascular endothelial growth factor receptor 1 isoform X1 [K05096; EC 2.7.10.1]
* Flt4 (109700252): LOW QUALITY PROTEIN: vascular endothelial growth factor receptor 3 [K05097; EC 2.7.10.1]
* Kdr (109698964): vascular endothelial growth factor receptor 2 [K05098; EC 2.7.10.1]
* Met (109689877): hepatocyte growth factor receptor isoform X1 [K05099; EC 2.7.10.1]
* Epha2 (109698845): LOW QUALITY PROTEIN: ephrin type-A receptor 2 [K05103; EC 2.7.10.1]
* Tek (109686627): angiopoietin-1 receptor isoform X1 [K05121; EC 2.7.10.1]
* Grin1 (109687368): glutamate receptor ionotropic, NMDA 1 [K05208]
* Grin2b (109679370): glutamate receptor ionotropic, NMDA 2B [K05210]
* Tbk1 (109698137): serine/threonine-protein kinase TBK1 [K05410; EC 2.7.11.10]
* Vegfa (109682127): vascular endothelial growth factor A isoform X1 [K05448]
* Vegfc (109676954): vascular endothelial growth factor C [K05449]
* Pdgfc (109701575): platelet-derived growth factor C [K05450]
* Pdgfd (109702404): platelet-derived growth factor D [K05450]
* Csf1 (109694805): macrophage colony-stimulating factor 1 [K05453]
* Flt3lg (109683848): fms-related tyrosine kinase 3 ligand isoform X1 [K05454]
* 109677734: insulin-like growth factor 1 [K05459]
* Igf1 (109697466): insulin-like growth factor I [K05459]
* Kitlg (109685488): kit ligand isoform X1 [K05461]
* Efna1 (109687979): ephrin-A1 [K05462]
* Efna3 (109687980): ephrin-A3 [K05462]
* Efna4 (109687982): ephrin-A4 isoform X1 [K05462]
* Efna2 (109691023): ephrin-A2 [K05462]
* Efna5 (109693629): ephrin-A5 isoform X1 [K05462]
* Angpt1 (109702790): angiopoietin 1 [K05465]
* Angpt2 (109697772): angiopoietin-2 isoform X1 [K05466]
* Angpt4 (109698999): angiopoietin-4 [K05467]
* Tiam1 (109700897): T-lymphoma invasion and metastasis-inducing protein 1 isoform X1 [K05731]
* Pak4 (109700193): serine\/threonine-protein kinase PAK 4 [K05734; EC 2.7.11.1]
* Pak6 (109701242): serine\/threonine-protein kinase PAK 6 [K05735; EC 2.7.11.1]
* Pak5 (109688863): serine\/threonine-protein kinase PAK 5 [K05736; EC 2.7.11.1]
* Plcg2 (109696649): 1-phosphatidylinositol 4,5-bisphosphate phosphodiesterase gamma-2 [K05859; EC 3.1.4.11]
* Plce1 (109681766): 1-phosphatidylinositol 4,5-bisphosphate phosphodiesterase epsilon-1 isoform X1 [K05860; EC 3.1.4.11]
* Shc1 (109688030): LOW QUALITY PROTEIN: SHC-transforming protein 1 [K06279]
* Abl1 (109700215): tyrosine-protein kinase ABL1 isoform X1 [K06619; EC 2.7.10.2]
* Ikbkb (109696400): inhibitor of nuclear factor kappa-B kinase subunit beta isoform X1 [K07209; EC 2.7.11.10]
* Ikbkg (109691919): NF-kappa-B essential modulator isoform X1 [K07210]
* Ptpn11 (109696291): tyrosine-protein phosphatase non-receptor type 11 isoform X1 [K07293; EC 3.1.3.48]
* Zap70 (109695320): tyrosine-protein kinase ZAP-70 [K07360; EC 2.7.10.2]
* Lat (109682685): linker for activation of T cells family member 1 [K07362]
* Gnb3 (109682772): guanine nucleotide-binding protein G(I)/G(S)/G(T) subunit beta-3 isoform X1 [K07825]
* Gng2 (109696455): guanine nucleotide-binding protein G(I)/G(S)/G(O) subunit gamma-2 [K07826]
* Kras (109687060): GTPase KRas [K07827]
* Nras (109696062): GTPase NRas [K07828]
* Rras (109683851): ras-related protein R-Ras isoform X1 [K07829]
* Rras2 (109695442): ras-related protein R-Ras2 [K07830]
* Mras (109693559): ras-related protein M-Ras [K07831]
* Rala (109701457): ras-related protein Ral-A [K07834]
* Ralb (109699956): ras-related protein Ral-B [K07835]
* Rap1b (109699305): Ras-related protein Rap-1B [K07836]
* Rac2 (109698248): ras-related C3 botulinum toxin substrate 2 isoform X1 [K07860]
* Rac3 (109702872): ras-related C3 botulinum toxin substrate 3 isoform X1 [K07861]
* Rab5a (109692646): ras-related protein Rab-5A [K07887]
* 109703335: ras-related protein Rab-5A-like [K07887]
* Rab5b (109698573): ras-related protein Rab-5B [K07888]
* Rab5c (109695774): ras-related protein Rab-5C [K07889]
* Arf6 (109693191): ADP-ribosylation factor 6 [K07941]
* Rassf5 (109688373): Ras association domain-containing protein 5 [K08015]
* Rapgef5 (109695145): Rap guanine nucleotide exchange factor 5 [K08019]
* Nf1 (109685215): neurofibromin [K08052]
* Rasa2 (109690889): ras GTPase-activating protein 2 isoform X1 [K08053]
* Gab2 (109683789): GRB2-associated-binding protein 2 [K08091]
* 109677013: ral guanine nucleotide dissociation stimulator [K08732]
* 109677869: ral guanine nucleotide dissociation stimulator [K08732]
* 109678448: ral guanine nucleotide dissociation stimulator [K08732]
* 109683009: ral guanine nucleotide dissociation stimulator [K08732]
* 109690895: ral guanine nucleotide dissociation stimulator [K08732]
* Ralgds (109690997): ral guanine nucleotide dissociation stimulator isoform X1 [K08732]
* 109699717: ral guanine nucleotide dissociation stimulator [K08732]
* 109701306: ral guanine nucleotide dissociation stimulator [K08732]
* 109701840: ral guanine nucleotide dissociation stimulator [K08732]
* Ralbp1 (109701205): ralA-binding protein 1 [K08773]
* Tgfa (109701504): protransforming growth factor alpha [K08774]
* Abl2 (109693442): LOW QUALITY PROTEIN: Abelson tyrosine-protein kinase 2 [K08887; EC 2.7.10.2]
* Rel (109700079): proto-oncogene c-Rel [K09254]
* Gab1 (109693395): GRB2-associated-binding protein 1 [K09593]
* Rassf1 (109693231): ras association domain-containing protein 1 isoform X1 [K09850]
* Brap (109695392): BRCA1-associated protein isoform X1 [K10632; EC 2.3.2.27]
* Rasgrf2 (109682292): LOW QUALITY PROTEIN: ras-specific guanine nucleotide-releasing factor 2 [K12326]
* Foxo4 (109674411): forkhead box protein O4 [K12358]
* Rasgrp2 (109687177): RAS guanyl-releasing protein 2 isoform X1 [K12361]
* Rasgrp3 (109694257): ras guanyl-releasing protein 3 isoform X1 [K12362]
* Rasgrp4 (109695823): RAS guanyl-releasing protein 4 isoform X1 [K12363]
* Rasa3 (109686940): Ras GTPase-activating protein 3 [K12380]
* Ntf4 (109682692): neurotrophin-4 [K12457]
* Pla1a (109694535): LOW QUALITY PROTEIN: phospholipase A1 member A [K13618; EC 3.1.1.111]
* Igf2 (109689792): insulin-like growth factor II isoform X1 [K13769]
* Ksr1 (109693018): kinase suppressor of Ras 1 isoform X1 [K14958]
* Pla2g4d (109678488): LOW QUALITY PROTEIN: cytosolic phospholipase A2 delta [K16342; EC 3.1.1.4]
* Pla2g4f (109682660): LOW QUALITY PROTEIN: cytosolic phospholipase A2 zeta [K16342; EC 3.1.1.4]
* Pla2g4a (109685136): cytosolic phospholipase A2 [K16342; EC 3.1.1.4]
* Pla2g4e (109693126): cytosolic phospholipase A2 epsilon [K16342; EC 3.1.1.4]
* 109697572: cytosolic phospholipase A2 gamma-like isoform X1 [K16342; EC 3.1.1.4]
* 109697577: cytosolic phospholipase A2 gamma-like [K16342; EC 3.1.1.4]
* 109697580: cytosolic phospholipase A2 gamma-like [K16342; EC 3.1.1.4]
* 109697581: cytosolic phospholipase A2 gamma-like [K16342; EC 3.1.1.4]
* Pla2g6 (109692765): 85/88 kDa calcium-independent phospholipase A2 isoform X1 [K16343; EC 3.1.1.4]
* 109683265: HRAS-like suppressor 2 [K16817; EC 3.1.1.32, 3.1.1.4]
* 109683273: HRAS-like suppressor 3 [K16817; EC 3.1.1.32, 3.1.1.4]
* 109683274: HRAS-like suppressor 2 isoform X1 [K16817; EC 3.1.1.32, 3.1.1.4]
* Vegfb (109683276): vascular endothelial growth factor B isoform X1 [K16858]
* Pgf (109694002): placenta growth factor [K16859]
* Pdgfb (109692977): platelet-derived growth factor subunit B isoform X1 [K17386]
* Shc2 (109686083): LOW QUALITY PROTEIN: SHC-transforming protein 2 [K17447]
* Shc3 (109675955): SHC-transforming protein 3 [K17448]
* Shc4 (109684252): SHC-transforming protein 4 [K17449]
* Rasa4b (109681584): Ras GTPase-activating protein 4 [K17630]
* Syngap1 (109686693): Ras/Rap GTPase-activating protein SynGAP [K17631]
* Rasal1 (109681959): RAS protein activator-like 1 [K17632]
* Rasal2 (109678793): RAS protein activator-like 2 [K17633]
* Rasal3 (109688646): RAS protein activator-like 3 [K17634]
* Rgl1 (109690339): ral guanine nucleotide dissociation stimulator-like 1 [K17635]
* Rgl2 (109686697): ral guanine nucleotide dissociation stimulator-like 2 [K17636]
* Exoc2 (109684923): exocyst complex component 2 [K17637]
* Rin1 (109687074): ras and Rab interactor 1 [K17638]
* Fgf1 (109684968): fibroblast growth factor 1 [K18496]
* Fgf1 (109684969): fibroblast growth factor 1-like [K18496]
* Ksr2 (109686385): kinase suppressor of Ras 2 [K18529; EC 2.7.11.1]
* Shoc2 (109691507): leucine-rich repeat protein SHOC2 [K19613]
* Prkcb (109683738): protein kinase C beta type [K19662; EC 2.7.11.13]
* Prkcg (109693140): protein kinase C gamma type isoform X1 [K19663; EC 2.7.11.13]
* Ets2 (109700399): C-ets-2 [K21932]
* Fgf23 (109702197): fibroblast growth factor 23 [K22428]
* Fgf21 (109682677): fibroblast growth factor 21 [K22429]
* Ralgapa1 (109690541): ral GTPase-activating protein subunit alpha-1 isoform X1 [K25768]
* Ralgapb (109701054): ral GTPase-activating protein subunit beta isoform X1 [K25769]

This pathway is Ras signaling pathway - Castor canadensis (American beaver).
KEGG pathway ccan04014
Class: Environmental Information Processing > Signal transduction
